# Histidine metabolism - Thiocapsa sp. M50B4
KEGG pathway thim00340
Organism: Thiocapsa sp. M50B4 (Prokaryotes > Bacteria > other Gammaproteobacteria > Thiocapsa)
Derived from the reference map by orthology, which does not show that the pathway is active here.
Class: Metabolism > Amino acid metabolism

## Histidine biosynthesis, PRPP => histidine (module M00026, complete in this genome)
1. 5-Phospho-alpha-D-ribose 1-diphosphate <=> 1-(5-Phospho-D-ribosyl)-ATP. 1-(5-Phospho-D-ribosyl)-ATP + Diphosphate <=> ATP + 5-Phospho-alpha-D-ribose 1-diphosphate (R01071, EC 2.4.2.17). Catalysed by ATP phosphoribosyltransferase: KFB96_08865, KFB96_15430; ATP phosphoribosyltransferase regulatory subunit: KFB96_02265.
2. 1-(5-Phospho-D-ribosyl)-ATP => Phosphoribosyl-AMP. 1-(5-Phospho-D-ribosyl)-ATP + H2O <=> Phosphoribosyl-AMP + Diphosphate (R04035, EC 3.6.1.31). Catalysed by phosphoribosyl-ATP pyrophosphohydrolase: KFB96_19125.
3. Phosphoribosyl-AMP => 5-(5-Phospho-D-ribosylaminoformimino)-1-(5-phosphoribosyl)-imidazole-4-carboxamide. Phosphoribosyl-AMP + H2O <=> 5-(5-Phospho-D-ribosylaminoformimino)-1-(5-phosphoribosyl)-imidazole-4-carboxamide (R04037, EC 3.5.4.19). Catalysed by phosphoribosyl-AMP cyclohydrolase: hisI (KFB96_19120).
4. 5-(5-Phospho-D-ribosylaminoformimino)-1-(5-phosphoribosyl)-imidazole-4-carboxamide <=> N-(5'-Phospho-D-1'-ribulosylformimino)-5-amino-1-(5''-phospho-D-ribosyl)-4-imidazolecarboxamide (R04640, EC 5.3.1.16). Catalysed by phosphoribosylformimino-5-aminoimidazole carboxamide ribotide isomerase: hisA (KFB96_19115).
5. N-(5'-Phospho-D-1'-ribulosylformimino)-5-amino-1-(5''-phospho-D-ribosyl)-4-imidazolecarboxamide => D-erythro-1-(Imidazol-4-yl)glycerol 3-phosphate. N-(5'-Phospho-D-1'-ribulosylformimino)-5-amino-1-(5''-phospho-D-ribosyl)-4-imidazolecarboxamide + L-Glutamine <=> D-erythro-1-(Imidazol-4-yl)glycerol 3-phosphate + 1-(5'-Phosphoribosyl)-5-amino-4-imidazolecarboxamide + L-Glutamate (R04558, EC 4.3.2.10). Catalysed by imidazole glycerol-phosphate synthase: hisF (KFB96_02470).
6. D-erythro-1-(Imidazol-4-yl)glycerol 3-phosphate => 3-(Imidazol-4-yl)-2-oxopropyl phosphate. D-erythro-1-(Imidazol-4-yl)glycerol 3-phosphate <=> 3-(Imidazol-4-yl)-2-oxopropyl phosphate + H2O (R03457, EC 4.2.1.19). Catalysed by imidazoleglycerol-phosphate dehydratase: hisB (KFB96_19110).
7. 3-(Imidazol-4-yl)-2-oxopropyl phosphate <=> L-Histidinol phosphate. L-Histidinol phosphate + 2-Oxoglutarate <=> 3-(Imidazol-4-yl)-2-oxopropyl phosphate + L-Glutamate (R03243, EC 2.6.1.9). Catalysed by histidinol-phosphate aminotransferase: KFB96_09620, KFB96_15420.
8. L-Histidinol phosphate => L-Histidinol. Reaction R03013. No gene is listed for this step.
9. L-Histidinol => L-Histidinal. L-Histidinol + NAD+ <=> L-Histidinal + NADH + H+ (R03012, EC 1.1.1.23). Catalysed by histidinol dehydrogenase: hisD (KFB96_15425).
10. L-Histidinal => L-Histidine. L-Histidinal + H2O + NAD+ <=> L-Histidine + NADH + H+ (R01163, EC 1.1.1.23). Catalysed by histidinol dehydrogenase: hisD.

## Further reactions
* L-Histidine => Hercynine. L-Histidine + 3 S-Adenosyl-L-methionine + H+ <=> Hercynine + 3 S-Adenosyl-L-homocysteine (R01169, EC 2.1.1.44). Catalysed by L-histidine Nalpha-methyltransferase: egtD (KFB96_05150).

## Modules complete in this genome
* Histidine biosynthesis, PRPP => histidine (M00026)
